Glutathione metabolism in Amazonocrinis nigriterrae CENA67

Class: Sulfur metabolism. Proteins placed by automatic annotation (unreviewed entries).

Member: gamma-glutamyltransferase (EC 2.3.2.2); glutathione gamma-glutamate hydrolase (EC 3.4.19.13). Genes: ggt (I8748_05230, A0A8J7L820)
  an N-terminal (5-L-glutamyl)-[peptide] + an alpha-amino acid = 5-L-glutamyl amino acid + an N-terminal L-alpha-aminoacyl-[peptide] [RHEA:23904]
  glutathione + H2O = L-cysteinylglycine + L-glutamate [RHEA:28807]
  an S-substituted glutathione + H2O = an S-substituted L-cysteinylglycine + L-glutamate [RHEA:59468]
